A KEGG organism pathway
Organism: Streptococcus pantholopis (Prokaryotes > Bacteria > Bacilli > Streptococcus)
Derived from the reference map by orthology, which does not show that the pathway is active here.

Reactions
  Adenylyl-[sulfur-carrier protein] => Thiocarboxy-[sulfur-carrier protein]. [Enzyme]-S-sulfanylcysteine + Adenylyl-[sulfur-carrier protein] + Reduced acceptor <=> AMP + Thiocarboxy-[sulfur-carrier protein] + [Enzyme]-cysteine + Acceptor (R07461, EC 2.8.1.4). Catalysed by tRNA uracil 4-sulfurtransferase: A0O21_01930.
  Thiamin monophosphate => Thiamine. Thiamin monophosphate + H2O <=> Thiamine + Orthophosphate (R02135, EC 3.1.3.100). Catalysed by ribosome biogenesis GTPase / thiamine phosphate phosphatase: A0O21_08645.
  Thiamine => Thiamin diphosphate. ATP + Thiamine <=> AMP + Thiamin diphosphate (R00619, EC 2.7.6.2). Catalysed by thiamine pyrophosphokinase: A0O21_08635.
  Thiamin diphosphate => Thiamin monophosphate. Thiamin diphosphate + H2O <=> Thiamin monophosphate + Orthophosphate (R00615, EC 3.6.1.-). Catalysed by ribosome biogenesis GTPase / thiamine phosphate phosphatase: A0O21_08645.
  Thiamin diphosphate => Thiamin triphosphate. Thiamin diphosphate + ADP <=> Thiamin triphosphate + AMP (R11319, EC 2.7.4.3). Catalysed by adenylate kinase: A0O21_10180.
  [Enzyme]-cysteine + L-Cysteine => [Enzyme]-S-sulfanylcysteine. [Enzyme]-cysteine + L-Cysteine <=> [Enzyme]-S-sulfanylcysteine + L-Alanine (R07460, EC 2.8.1.7). Catalysed by cysteine desulfurase: A0O21_01925, A0O21_04285.

This pathway is Thiamine metabolism - Streptococcus pantholopis.
KEGG pathway spat00730
Class: Metabolism > Metabolism of cofactors and vitamins
